Pyruvate metabolism in Homo sapiens
Subsystem of ecHepG2_batch (ecModels, ecHepG2), a genome-scale metabolic model of Homo sapiens. It holds 90 reactions and 31 genes.

reaction | equation | compartment | EC | gene rule | PMID
HMR_4089 | malate + NADP+ -> CO2 + H+ + NADPH + pyruvate | cytosol | 1.1.1.38, 1.1.1.40 | RWDD2A | -
HMR_8512_REVNo1: (reversible) (No1) | H+ [cytosol] + NADH [cytosol] + pyruvate [cytosol] + 1.8519e-07 prot_Q86WU2 [extracellular] -> D-lactate [cytosol] + NAD+ [cytosol] | several | - | LDHD | -
arm_HMR_3859: (arm) | D-lactate [cytosol] + 2 ferricytochrome C [mitochondria] -> pmet_HMR_3859 [cytosol] | several | - | LDHD or CYB5D1 | -
HMR_3859No1: (No1) | pmet_HMR_3859 [cytosol] + 1.8519e-07 prot_Q86WU2 [extracellular] -> 2 ferrocytochrome C [mitochondria] + 2 H+ [cytosol] + pyruvate [cytosol] | several | - | LDHD | -
HMR_3859No2: (No2) | pmet_HMR_3859 [cytosol] + 1.8519e-07 prot_Q6P9G0 [extracellular] -> 2 ferrocytochrome C [mitochondria] + 2 H+ [cytosol] + pyruvate [cytosol] | several | - | CYB5D1 | -
HMR_8512No1: (No1) | D-lactate [cytosol] + NAD+ [cytosol] + 1.8519e-07 prot_Q86WU2 [extracellular] -> H+ [cytosol] + NADH [cytosol] + pyruvate [cytosol] | several | - | LDHD | -
arm_HMR_1568: (arm) | acetaldehyde + H2O + NAD+ -> pmet_HMR_1568 | cytosol | - | ALDH3B1 or ALDH3A1 | -
HMR_1568No1: (No1) | 6.132e-06 prot_P43353 [extracellular] + pmet_HMR_1568 [cytosol] -> acetate [cytosol] + H+ [cytosol] + NADH [cytosol] | several | - | ALDH3B1 | -
HMR_1568No2: (No2) | 6.132e-06 prot_P30838 [extracellular] + pmet_HMR_1568 [cytosol] -> acetate [cytosol] + H+ [cytosol] + NADH [cytosol] | several | - | ALDH3A1 | -
HMR_4087No1: (No1) | malate [mitochondria] + NAD+ [mitochondria] + 5.0505e-06 prot_P23368 [extracellular] -> CO2 [mitochondria] + H+ [mitochondria] + NADH [mitochondria] + pyruvate [mitochondria] | several | - | ME2 | -
HMR_4143No1: (No1) | ATP [mitochondria] + H+ [mitochondria] + HCO3- [mitochondria] + pyruvate [mitochondria] + 0.00099206 prot_P11498 [extracellular] -> ADP [mitochondria] + OAA [mitochondria] + Pi [mitochondria] | several | - | PC | -
HMR_4103No1: (No1) | GTP [mitochondria] + OAA [mitochondria] + 5.144e-06 prot_Q16822 [extracellular] -> CO2 [mitochondria] + GDP [mitochondria] + PEP [mitochondria] | several | - | PCK2 | -
HMR_4280No1: (No1) | H+ [mitochondria] + NADH [mitochondria] + pyruvate [mitochondria] + 1.0046e-06 prot_P00338 [extracellular] -> L-lactate [mitochondria] + NAD+ [mitochondria] | several | - | LDHA | -
HMR_4280_REVNo1: (reversible) (No1) | L-lactate [mitochondria] + NAD+ [mitochondria] + 4.6296e-06 prot_P00338 [extracellular] -> H+ [mitochondria] + NADH [mitochondria] + pyruvate [mitochondria] | several | - | LDHA | -
HMR_4091No1: (No1) | malate [mitochondria] + NADP+ [mitochondria] + 5.0505e-06 prot_P23368 [extracellular] -> CO2 [mitochondria] + H+ [mitochondria] + NADPH [mitochondria] + pyruvate [mitochondria] | several | - | ME2 | -
arm_HMR_4193: (arm) | CDP + PEP -> pmet_HMR_4193 | cytosol | - | PKM or PKLR | -
HMR_4193No1: (No1) | 2.3501e-07 prot_P14618 [extracellular] + pmet_HMR_4193 [cytosol] -> CTP [cytosol] + pyruvate [cytosol] | several | - | PKM | -
HMR_4193No2: (No2) | 2.3501e-07 prot_P30613 [extracellular] + pmet_HMR_4193 [cytosol] -> CTP [cytosol] + pyruvate [cytosol] | several | - | PKLR | -
arm_HMR_8506: (arm) | H2O + lactaldehyde + NAD+ -> pmet_HMR_8506 | mitochondria | - | ALDH3A2 or ALDH2 or ALDH1B1 or ALDH9A1 or ALDH7A1 | -
HMR_8506No1: (No1) | 7.9365e-05 prot_P51648 [extracellular] + pmet_HMR_8506 [mitochondria] -> H+ [mitochondria] + L-lactate [mitochondria] + NADH [mitochondria] | several | - | ALDH3A2 | -
HMR_8506No2: (No2) | 7.9365e-05 prot_P05091 [extracellular] + pmet_HMR_8506 [mitochondria] -> H+ [mitochondria] + L-lactate [mitochondria] + NADH [mitochondria] | several | - | ALDH2 | -
HMR_8506No3: (No3) | 7.9365e-05 prot_P30837 [extracellular] + pmet_HMR_8506 [mitochondria] -> H+ [mitochondria] + L-lactate [mitochondria] + NADH [mitochondria] | several | - | ALDH1B1 | -
HMR_8506No4: (No4) | 7.9365e-05 prot_P49189 [extracellular] + pmet_HMR_8506 [mitochondria] -> H+ [mitochondria] + L-lactate [mitochondria] + NADH [mitochondria] | several | - | ALDH9A1 | -
HMR_8506No5: (No5) | 7.9365e-05 prot_P49419 [extracellular] + pmet_HMR_8506 [mitochondria] -> H+ [mitochondria] + L-lactate [mitochondria] + NADH [mitochondria] | several | - | ALDH7A1 | -
arm_HMR_8511: (arm) | (R)-S-lactoylglutathione + H2O -> pmet_HMR_8511 | mitochondria | - | HAGH or HAGHL | -
HMR_8511No1: (No1) | 1.5964e-07 prot_Q16775 [extracellular] + pmet_HMR_8511 [mitochondria] -> D-lactate [mitochondria] + GSH [mitochondria] | several | - | HAGH | -
HMR_8511No2: (No2) | 1.5964e-07 prot_Q6PII5 [extracellular] + pmet_HMR_8511 [mitochondria] -> D-lactate [mitochondria] + GSH [mitochondria] | several | - | HAGHL | -
HMR_8516No1: (No1) | DHAP [cytosol] + 4.085e-05 prot_Q13825 [extracellular] -> methylglyoxal [cytosol] + Pi [cytosol] | several | - | AUH | -
arm_HMR_3853: (arm) | GSH + methylglyoxal -> pmet_HMR_3853 | cytosol | - | GLO1 or GLOD4 | -
HMR_3853No1: (No1) | pmet_HMR_3853 [cytosol] + 2.4582e-07 prot_Q04760 [extracellular] -> (R)-S-lactoylglutathione [cytosol] | several | - | GLO1 | -
arm_HMR_3857: (arm) | (R)-S-lactoylglutathione + H2O -> pmet_HMR_3857 | cytosol | - | HAGH or HAGHL | -
HMR_3857No1: (No1) | pmet_HMR_3857 [cytosol] + 1.5964e-07 prot_Q16775 [extracellular] -> D-lactate [cytosol] + GSH [cytosol] | several | - | HAGH | -
arm_HMR_8502_REV: (reversible) (arm) | D-lactaldehyde + GSH + NAD+ -> pmet_HMR_8502_REV | cytosol | - | ADHFE1 or ADH6 or ADH5 or ADH4 | -
HMR_8502_REVNo1: (reversible) (No1) | 0.0064977 prot_Q8IWW8 [extracellular] + pmet_HMR_8502_REV [cytosol] -> (R)-S-lactoylglutathione [cytosol] + H+ [cytosol] + NADH [cytosol] | several | - | ADHFE1 | -
arm_HMR_8502: (arm) | (R)-S-lactoylglutathione + H+ + NADH -> pmet_HMR_8502 | cytosol | - | ADHFE1 or ADH6 or ADH5 or ADH4 | -
HMR_8502No1: (No1) | 0.0064977 prot_Q8IWW8 [extracellular] + pmet_HMR_8502 [cytosol] -> D-lactaldehyde [cytosol] + GSH [cytosol] + NAD+ [cytosol] | several | - | ADHFE1 | -
arm_HMR_8504: (arm) | D-lactaldehyde + H2O + NAD+ -> pmet_HMR_8504 | cytosol | - | ALDH3A2 or ALDH2 or ALDH1B1 or ALDH9A1 or ALDH7A1 | -
HMR_8504No1: (No1) | 7.9365e-05 prot_P51648 [extracellular] + pmet_HMR_8504 [cytosol] -> D-lactate [cytosol] + H+ [cytosol] + NADH [cytosol] | several | - | ALDH3A2 | -
HMR_8504No2: (No2) | 7.9365e-05 prot_P05091 [extracellular] + pmet_HMR_8504 [cytosol] -> D-lactate [cytosol] + H+ [cytosol] + NADH [cytosol] | several | - | ALDH2 | -
HMR_8504No3: (No3) | 7.9365e-05 prot_P30837 [extracellular] + pmet_HMR_8504 [cytosol] -> D-lactate [cytosol] + H+ [cytosol] + NADH [cytosol] | several | - | ALDH1B1 | -
HMR_8504No4: (No4) | 7.9365e-05 prot_P49189 [extracellular] + pmet_HMR_8504 [cytosol] -> D-lactate [cytosol] + H+ [cytosol] + NADH [cytosol] | several | - | ALDH9A1 | -
HMR_8504No5: (No5) | 7.9365e-05 prot_P49419 [extracellular] + pmet_HMR_8504 [cytosol] -> D-lactate [cytosol] + H+ [cytosol] + NADH [cytosol] | several | - | ALDH7A1 | -
arm_HMR_8509: (arm) | D-lactaldehyde + H+ + NADPH -> pmet_HMR_8509 | cytosol | - | AKR7A2 or AKR1B1 or AKR1A1 | -
HMR_8509No1: (No1) | 1.5518e-06 prot_O43488 [extracellular] + pmet_HMR_8509 [cytosol] -> NADP+ [cytosol] + propane-1,2-diol [cytosol] | several | - | AKR7A2 | -
arm_HMR_8507: (arm) | NAD+ + propane-1,2-diol -> pmet_HMR_8507 | cytosol | - | ADHFE1 or ADH6 or PTGR3 or ADH5 or ADH4 | -
HMR_8507No1: (No1) | 0.0064977 prot_Q8IWW8 [extracellular] + pmet_HMR_8507 [cytosol] -> D-lactaldehyde [cytosol] + H+ [cytosol] + NADH [cytosol] | several | - | ADHFE1 | -
HMR_8507No2: (No2) | 0.00038742 prot_P28332 [extracellular] + pmet_HMR_8507 [cytosol] -> D-lactaldehyde [cytosol] + H+ [cytosol] + NADH [cytosol] | several | - | ADH6 | -
HMR_8507No3: (No3) | 0.00057249 prot_Q8N4Q0 [extracellular] + pmet_HMR_8507 [cytosol] -> D-lactaldehyde [cytosol] + H+ [cytosol] + NADH [cytosol] | several | - | PTGR3 | -
HMR_8507No4: (No4) | 1.5288e-07 prot_P11766 [extracellular] + pmet_HMR_8507 [cytosol] -> D-lactaldehyde [cytosol] + H+ [cytosol] + NADH [cytosol] | several | - | ADH5 | -
HMR_8507No5: (No5) | 0.00038742 prot_P08319 [extracellular] + pmet_HMR_8507 [cytosol] -> D-lactaldehyde [cytosol] + H+ [cytosol] + NADH [cytosol] | several | - | ADH4 | -
arm_HMR_8508: (arm) | NAD+ + propane-1,2-diol -> pmet_HMR_8508 | cytosol | - | ADHFE1 or ADH6 or PTGR3 or ADH5 or ADH4 | -
HMR_8508No1: (No1) | 0.0064977 prot_Q8IWW8 [extracellular] + pmet_HMR_8508 [cytosol] -> H+ [cytosol] + lactaldehyde [cytosol] + NADH [cytosol] | several | - | ADHFE1 | -
arm_HMR_3855: (arm) | H+ + lactaldehyde + NADPH -> pmet_HMR_3855 | cytosol | - | AKR1B1 or AKR1B10 | -
HMR_3855No1: (No1) | 1.9425e-06 prot_P15121 [extracellular] + pmet_HMR_3855 [cytosol] -> NADP+ [cytosol] + propane-1,2-diol [cytosol] | several | - | AKR1B1 | -
HMR_3855No2: (No2) | 1.5518e-06 prot_O60218 [extracellular] + pmet_HMR_3855 [cytosol] -> NADP+ [cytosol] + propane-1,2-diol [cytosol] | several | - | AKR1B10 | -
arm_HMR_8503: (arm) | H2O + lactaldehyde + NAD+ -> pmet_HMR_8503 | cytosol | - | ALDH3B1 or ALDH3A2 or ALDH3A1 or ALDH9A1 or ALDH7A1 | -
HMR_8503No1: (No1) | 6.132e-06 prot_P43353 [extracellular] + pmet_HMR_8503 [cytosol] -> H+ [cytosol] + L-lactate [cytosol] + NADH [cytosol] | several | - | ALDH3B1 | -
arm_HMR_8514: (arm) | 2 ferricytochrome C [mitochondria] + L-lactate [cytosol] -> pmet_HMR_8514 [mitochondria] | several | - | LDHD or CYB5D1 | -
HMR_8514No1: (No1) | 0.0023803 prot_Q86WU2 [extracellular] + pmet_HMR_8514 [mitochondria] -> 2 ferrocytochrome C [mitochondria] + 2 H+ [cytosol] + pyruvate [cytosol] | several | - | LDHD | -
HMR_8514No2: (No2) | 0.0023803 prot_Q6P9G0 [extracellular] + pmet_HMR_8514 [mitochondria] -> 2 ferrocytochrome C [mitochondria] + 2 H+ [cytosol] + pyruvate [cytosol] | several | - | CYB5D1 | -
HMR_8503No2: (No2) | 7.9365e-05 prot_P51648 [extracellular] + pmet_HMR_8503 [cytosol] -> H+ [cytosol] + L-lactate [cytosol] + NADH [cytosol] | several | - | ALDH3A2 | -
HMR_8503No3: (No3) | 6.132e-06 prot_P30838 [extracellular] + pmet_HMR_8503 [cytosol] -> H+ [cytosol] + L-lactate [cytosol] + NADH [cytosol] | several | - | ALDH3A1 | -
HMR_8503No4: (No4) | 7.9365e-05 prot_P49189 [extracellular] + pmet_HMR_8503 [cytosol] -> H+ [cytosol] + L-lactate [cytosol] + NADH [cytosol] | several | - | ALDH9A1 | -
HMR_8503No5: (No5) | 7.9365e-05 prot_P49419 [extracellular] + pmet_HMR_8503 [cytosol] -> H+ [cytosol] + L-lactate [cytosol] + NADH [cytosol] | several | - | ALDH7A1 | -
HMR_8508No2: (No2) | 0.00038742 prot_P28332 [extracellular] + pmet_HMR_8508 [cytosol] -> H+ [cytosol] + lactaldehyde [cytosol] + NADH [cytosol] | several | - | ADH6 | -
HMR_8508No3: (No3) | 0.00057249 prot_Q8N4Q0 [extracellular] + pmet_HMR_8508 [cytosol] -> H+ [cytosol] + lactaldehyde [cytosol] + NADH [cytosol] | several | - | PTGR3 | -
HMR_8508No4: (No4) | 1.5288e-07 prot_P11766 [extracellular] + pmet_HMR_8508 [cytosol] -> H+ [cytosol] + lactaldehyde [cytosol] + NADH [cytosol] | several | - | ADH5 | -
HMR_8508No5: (No5) | 0.00038742 prot_P08319 [extracellular] + pmet_HMR_8508 [cytosol] -> H+ [cytosol] + lactaldehyde [cytosol] + NADH [cytosol] | several | - | ADH4 | -
HMR_8509No2: (No2) | 1.9425e-06 prot_P15121 [extracellular] + pmet_HMR_8509 [cytosol] -> NADP+ [cytosol] + propane-1,2-diol [cytosol] | several | - | AKR1B1 | -
HMR_8509No3: (No3) | 2.0276e-05 prot_P14550 [extracellular] + pmet_HMR_8509 [cytosol] -> NADP+ [cytosol] + propane-1,2-diol [cytosol] | several | - | AKR1A1 | -
HMR_8502No2: (No2) | 3.1281e-05 prot_P28332 [extracellular] + pmet_HMR_8502 [cytosol] -> D-lactaldehyde [cytosol] + GSH [cytosol] + NAD+ [cytosol] | several | - | ADH6 | -
HMR_8502No3: (No3) | 5.4466e-07 prot_P11766 [extracellular] + pmet_HMR_8502 [cytosol] -> D-lactaldehyde [cytosol] + GSH [cytosol] + NAD+ [cytosol] | several | - | ADH5 | -
HMR_8502No4: (No4) | 3.1281e-05 prot_P08319 [extracellular] + pmet_HMR_8502 [cytosol] -> D-lactaldehyde [cytosol] + GSH [cytosol] + NAD+ [cytosol] | several | - | ADH4 | -
HMR_8502_REVNo2: (reversible) (No2) | 0.00038742 prot_P28332 [extracellular] + pmet_HMR_8502_REV [cytosol] -> (R)-S-lactoylglutathione [cytosol] + H+ [cytosol] + NADH [cytosol] | several | - | ADH6 | -
HMR_8502_REVNo3: (reversible) (No3) | 1.5288e-07 prot_P11766 [extracellular] + pmet_HMR_8502_REV [cytosol] -> (R)-S-lactoylglutathione [cytosol] + H+ [cytosol] + NADH [cytosol] | several | - | ADH5 | -
HMR_8502_REVNo4: (reversible) (No4) | 0.00038742 prot_P08319 [extracellular] + pmet_HMR_8502_REV [cytosol] -> (R)-S-lactoylglutathione [cytosol] + H+ [cytosol] + NADH [cytosol] | several | - | ADH4 | -
HMR_3857No2: (No2) | pmet_HMR_3857 [cytosol] + 1.5964e-07 prot_Q6PII5 [extracellular] -> D-lactate [cytosol] + GSH [cytosol] | several | - | HAGHL | -
HMR_3853No2: (No2) | pmet_HMR_3853 [cytosol] + 2.4582e-07 prot_Q9HC38 [extracellular] -> (R)-S-lactoylglutathione [cytosol] | several | - | GLOD4 | -
arm_HMR_3854: (arm) | H+ + methylglyoxal + NADH -> pmet_HMR_3854 | cytosol | - | AKR1B1 or AKR1B10 | -
HMR_3854No1: (No1) | 0.00064599 prot_P15121 [extracellular] + pmet_HMR_3854 [cytosol] -> lactaldehyde [cytosol] + NAD+ [cytosol] | several | - | AKR1B1 | -
HMR_3854No2: (No2) | 5.4466e-07 prot_O60218 [extracellular] + pmet_HMR_3854 [cytosol] -> lactaldehyde [cytosol] + NAD+ [cytosol] | several | - | AKR1B10 | -
arm_HMR_8497: (arm) | H+ + methylglyoxal + NADPH -> pmet_HMR_8497 | cytosol | - | AKR7A2 or AKR1B1 or AKR1A1 | -
HMR_8497No1: (No1) | 1.5518e-06 prot_O43488 [extracellular] + pmet_HMR_8497 [cytosol] -> hydroxyacetone [cytosol] + NADP+ [cytosol] | several | - | AKR7A2 | -
arm_HMR_8500: (arm) | H+ + hydroxyacetone + NADPH -> pmet_HMR_8500 | cytosol | - | AKR7A2 or AKR1B1 or AKR1A1 | -
HMR_8500No1: (No1) | 1.5518e-06 prot_O43488 [extracellular] + pmet_HMR_8500 [cytosol] -> NADP+ [cytosol] + propane-1,2-diol [cytosol] | several | - | AKR7A2 | -
HMR_8500No2: (No2) | 1.9425e-06 prot_P15121 [extracellular] + pmet_HMR_8500 [cytosol] -> NADP+ [cytosol] + propane-1,2-diol [cytosol] | several | - | AKR1B1 | -
HMR_8500No3: (No3) | 4.2735e-05 prot_P14550 [extracellular] + pmet_HMR_8500 [cytosol] -> NADP+ [cytosol] + propane-1,2-diol [cytosol] | several | - | AKR1A1 | -
HMR_8497No2: (No2) | 0.00064599 prot_P15121 [extracellular] + pmet_HMR_8497 [cytosol] -> hydroxyacetone [cytosol] + NADP+ [cytosol] | several | - | AKR1B1 | -
HMR_8497No3: (No3) | 4.2735e-05 prot_P14550 [extracellular] + pmet_HMR_8497 [cytosol] -> hydroxyacetone [cytosol] + NADP+ [cytosol] | several | - | AKR1A1 | -
HMR_8501No1: (No1) | H+ [cytosol] + methylglyoxal [cytosol] + NADPH [cytosol] + 3.3029e-06 prot_Q9UBQ7 [extracellular] -> D-lactaldehyde [cytosol] + NADP+ [cytosol] | several | - | GRHPR | -